Pathway: Retinol metabolism - Pseudoliparis swirei (Mariana hadal snailfish)
KEGG pathway pswi00830
Organism: Pseudoliparis swirei (Mariana hadal snailfish) (Eukaryotes > Animals > Fishes > other Teleostei)
Projected from a reference pathway through KEGG orthologs, so not all of it need apply to this organism.
Class: Metabolism > Metabolism of cofactors and vitamins

## Reactions
beta-Carotene => Retinal. beta-Carotene + Oxygen <=> 2 Retinal (R00032, EC 1.13.11.63). Catalysed by beta-carotene 15,15'-dioxygenase: bco1l (130204742), bco1 (130205985).
Retinal => Retinoate. Retinal + NAD+ + H2O <=> Retinoate + NADH + H+ (R02123, EC 1.2.1.36). Catalysed by retinal dehydrogenase: aldh1a3 (130192224), aldh1a2 (130193070).
Retinoate => all-trans-Retinoyl-beta-glucuronide. Retinoate + UDP-glucuronate <=> all-trans-Retinoyl-beta-glucuronide + UDP (R02902, EC 2.4.1.17). Catalysed by glucuronosyltransferase: ugt5d1 (130188532), 130192202, 130192204, 130192205, 130195045, 130196350, 130196587, 130197769, 130203687, 130206675, 130209098, ugt5g1 (130211763).
Retinoate => all-trans-18-Hydroxyretinoic acid. Retinoate + [Reduced NADPH---hemoprotein reductase] + Oxygen <=> all-trans-18-Hydroxyretinoic acid + [Oxidized NADPH---hemoprotein reductase] + H2O (R08390, EC 1.14.14.1, 1.14.14.-). Catalysed by cytochrome P450 family 3 subfamily A: 130189610, 130189611, 130207472; cytochrome P450 family 26 subfamily A: cyp26a1 (130203726); cytochrome P450 family 26 subfamily B: cyp26b1 (130211522); cytochrome P450 family 26 subfamily C: cyp26c1 (130207132).
Retinoate => all-trans-5,6-Epoxyretinoic acid. Retinoate + NADPH + H+ + Oxygen <=> all-trans-5,6-Epoxyretinoic acid + NADP+ + H2O (R08391, EC 1.14.14.1). Catalysed by cytochrome P450 family 3 subfamily A: 130189610, 130189611, 130207472.
Retinoate => all-trans-4-Hydroxyretinoic acid. Retinoate + [Reduced NADPH---hemoprotein reductase] + Oxygen <=> all-trans-4-Hydroxyretinoic acid + [Oxidized NADPH---hemoprotein reductase] + H2O (R08392, EC 1.14.14.1, 1.14.14.-). Catalysed by cytochrome P450 family 3 subfamily A: 130189610, 130189611, 130207472; cytochrome P450 family 26 subfamily A: cyp26a1; cytochrome P450 family 26 subfamily B: cyp26b1; cytochrome P450 family 26 subfamily C: cyp26c1.
Retinal => Retinoate. Retinal + Oxygen + H2O <=> Retinoate + Hydrogen peroxide (R02125, EC 1.2.3.1). Catalysed by aldehyde oxidase: 130204694, 130204701.
11-cis-Retinal <=> 11-cis-Retinol. 11-cis-Retinol + NAD+ <=> 11-cis-Retinal + NADH + H+ (R03048, EC 1.1.1.315, 1.1.1.-). Catalysed by 11-cis-retinol dehydrogenase / 3alpha-hydroxysteroid dehydrogenase: rdh5 (130207729); retinol dehydrogenase 10: rdh10a (130206360), 130208641.
11-cis-Retinol => 11-cis-Retinyl palmitate. Palmitoyl-CoA + 11-cis-Retinol <=> CoA + 11-cis-Retinyl palmitate (R08381, EC 2.3.1.76). Catalysed by diacylglycerol O-acyltransferase 1: 130193863, dgat1b (130213506).
11-cis-Retinol => 11-cis-Retinyl palmitate. Palmitoylphosphatidylcholine + 11-cis-Retinol <=> 11-cis-Retinyl palmitate + 2-Acyl-sn-glycero-3-phosphocholine (R08389, EC 2.3.1.135). Catalysed by phosphatidylcholine-retinol O-acyltransferase: lrata (130190719), si:dkey-30k22.5 (130190720), 130212243.
11-cis-Retinal <=> 11-cis-Retinol. 11-cis-Retinol + NADP+ <=> 11-cis-Retinal + NADPH + H+ (R08380, EC 1.1.1.-). Catalysed by retinol dehydrogenase 10: rdh10a, 130208641.
9-cis-Retinol <=> 9-cis-Retinal. 9-cis-Retinol + NAD+ <=> 9-cis-Retinal + NADH + H+ (R08382, EC 1.1.1.315). Catalysed by 11-cis-retinol dehydrogenase / 3alpha-hydroxysteroid dehydrogenase: rdh5.
9-cis-Retinal => 9-cis-Retinoic acid. 9-cis-Retinal + Oxygen + H2O <=> 9-cis-Retinoic acid + Hydrogen peroxide (R08384, EC 1.2.3.1). Catalysed by aldehyde oxidase: 130204694, 130204701.
9-cis-Retinal => 9-cis-Retinoic acid. 9-cis-Retinal + NAD+ + H2O <=> 9-cis-Retinoic acid + NADH + H+ (R08385, EC 1.2.1.36). Catalysed by retinal dehydrogenase: aldh1a3, aldh1a2.
9-cis-Retinol <=> 9-cis-Retinal. 9-cis-Retinol + NADP+ <=> 9-cis-Retinal + NADPH + H+ (R08383, EC 1.1.1.-). Catalysed by dehydrogenase/reductase SDR family member 4: dhrs4 (130211592); retinol dehydrogenase 12: si:ch211-107o10.3 (130192311), 130195844, rdh12 (130201994), zgc:112332 (130206379), rdh12l (130206423), si:dkey-73n8.3 (130206651), 130213184.
Retinol <=> Retinal. Retinol + NAD+ <=> Retinal + NADH + H+ (R02124, EC 1.1.1.1, 1.1.1.105). Catalysed by S-(hydroxymethyl)glutathione dehydrogenase / alcohol dehydrogenase: 130201882, 130201883, 130201884, 130201885, 130209851; all-trans-retinol dehydrogenase (NAD+): 130197865; dehydrogenase/reductase SDR family member 7C: dhrs7ca (130188390), dhrs7cb (130203885).
Retinol => Retinyl ester. Acyl-CoA + Retinol <=> CoA + Retinyl ester (R02366, EC 2.3.1.76). Catalysed by diacylglycerol O-acyltransferase 1: 130193863, dgat1b.
Retinyl ester => Retinol. Retinyl palmitate + H2O <=> Retinol + Hexadecanoic acid (R02368, EC 3.1.1.-). Catalysed by patatin-like phospholipase domain-containing protein 4: pnpla4 (130204705).
Retinol <=> Retinyl palmitate. Palmitoyl-CoA + Retinol <=> CoA + Retinyl palmitate (R02367, EC 2.3.1.76). Catalysed by diacylglycerol O-acyltransferase 1: 130193863, dgat1b.
Retinol => all-trans-13,14-Dihydroretinol. all-trans-13,14-Dihydroretinol + Acceptor <=> Retinol + Reduced acceptor (R07163, EC 1.3.99.23). Catalysed by all-trans-retinol 13,14-reductase: retsat.2 (130188221), si:ch1073-13h15.3 (130203610).
Retinol <=> Retinal. Retinol + NADP+ <=> Retinal + NADPH + H+ (R08379, EC 1.1.1.300, 1.1.1.-). Catalysed by short-chain dehydrogenase/reductase 3: dhrs3b (130208035); dehydrogenase/reductase SDR family member 4: dhrs4; retinol dehydrogenase 8: rdh8a (130188842), 130190231, zgc:109982 (130194144); retinol dehydrogenase 10: rdh10a, 130208641; retinol dehydrogenase 12: si:ch211-107o10.3, 130195844, rdh12, zgc:112332, rdh12l, si:dkey-73n8.3, 130213184; retinol dehydrogenase 13: 130203904.
Retinol => Retinyl ester. Phosphatidylcholine + Retinol <=> 2-Acyl-sn-glycero-3-phosphocholine + Retinyl ester (R08387, EC 2.3.1.135). Catalysed by phosphatidylcholine-retinol O-acyltransferase: lrata, si:dkey-30k22.5, 130212243.
Retinyl ester => 11-cis-Retinol. Retinyl ester + H2O <=> 11-cis-Retinol + Fatty acid (R08388, EC 3.1.1.64). Catalysed by retinoid isomerohydrolase / lutein isomerase: 130194209, rpe65a (130197636).
Retinol => all-trans-3,4-Didehydroretinol. Retinol + 2 Reduced adrenal ferredoxin + 2 H+ + Oxygen <=> all-trans-3,4-Didehydroretinol + 2 Oxidized adrenal ferredoxin + 2 H2O (R11952, EC 1.14.19.53). Catalysed by all-trans-retinol 3,4-desaturase: cyp27c1 (130192606).
